Organism: Canis lupus familiaris

Receptors in cell-cell communication lists:
- FGFR1: listed by ConnectomeDB2025; inferred from the human pair; PMID 10381577, 16597617
- FGFR2: listed by ConnectomeDB2025; inferred from the human pair; PMID 10381577, 16597617
- FGFR3: listed by ConnectomeDB2025; inferred from the human pair; PMID 16597617
- FGFR4: listed by ConnectomeDB2025; inferred from the human pair; PMID 16597617

Ligand: FGF17